Protein homeostasis > ubiquitin-proteasome system > ubiquitin-fold protein conjugation > Cullin-based ubiquitylation complexes > CUL4-DDB1 E3 ubiquitin ligase complexes > core adapter component DDB1
Oropetium thomaeum, MapMan bin assignment (PLAZA 5.0)

Identifier: 19.2.2.8.3.2
Parent bin: Protein homeostasis > ubiquitin-proteasome system > ubiquitin-fold protein conjugation > Cullin-based ubiquitylation complexes > CUL4-DDB1 E3 ubiquitin ligase complexes

Genes assigned to this bin (1):
- Ot_Chr5_g04057
